Organism: Manihot esculenta
Source: MapMan bin assignment (MapMan store resource 540)

Genes assigned to this bin (5):
- LOC110629756 (putative ETHYLENE INSENSITIVE 3-like 4 protein)
- LOC110629757 (putative ETHYLENE INSENSITIVE 3-like 4 protein)
- manes.03g139600
- LOC110620633 (protein yippee-like)
- LOC110614197 (protein ETHYLENE INSENSITIVE 3)

MapMan bin: Phytohormone action > ethylene > perception and signal transduction > EIN3 transcription factor activity > transcription factor (EIN3/EIL)
Identifier: 11.5.2.8.1
Parent bin: Phytohormone action > ethylene > perception and signal transduction > EIN3 transcription factor activity
